Organism: Rattus norvegicus (translated from human by orthology)

Regulation collected from pathway and interaction resources:
1. Signalling regulators without a cited paper, each acts on [this gene product]: Trim24 [PhosphoPoint]
2. A0A0G2JSI8 regulates transcription of [this gene product] [HTRIdb; PMID 20610535]
3. A0A8I5ZMQ8 regulates transcription of [this gene product] [ENCODE-proximal, HOCOMOCO, JASPAR, PAZAR, DoRothEA confidence C; PMID 21795385]
4. A6JNT8 regulates transcription of [this gene product] [PAZAR; PMID 19505939]
5. Binding partners, no direction known: A0A8I5ZSP3 [HINT, IntAct; PMID 35271311, 36931259]; Dlg1 [HPRD, Lit-BM-17, SPIKE; PMID 12097473, 24550280, 17145710]; Dlg4 [HPRD, Lit-BM-17, SPIKE; PMID 12097473, 17145710]; Eef1a1 [HPRD, SPIKE; PMID 16169070]; Eef1a1l1 [HPRD, SPIKE; PMID 16169070]; Eef1a1l2 [HPRD, SPIKE; PMID 16169070]; Magi1 [Lit-BM-17, SPIKE; PMID 12097473, 17145710]; Stard13 [HPRD, InnateDB; PMID 14697242]; Ywhag [DOMINO, HINT, HPRD, IntAct, SPIKE; PMID 15324660, 17353931, 33961781, 35271311, 36931259, 17145710]

Target: Kif1b
Identifier: A0A0G2KA12